Organism: Chlamydomonas reinhardtii
Source: MapMan bin assignment (MapMan 3, JGI v5.5)

Like cytoplasmatic (1):
- CHLRE_12g517600v5 (uncharacterized protein)

MapMan bin: signalling > receptor kinases > extensin;protein > postranslational modification > kinase
Parent bin: signalling > receptor kinases > extensin;protein > postranslational modification
Child terms with annotated genes: signalling > receptor kinases > extensin;protein > postranslational modification > kinase > receptor like cytoplasmatic kinase IX;protein (1)
